AGORA2 Acinetobacter nosocomialis WC 487: Glycolysis/gluconeogenesis
Organism: Acinetobacter nosocomialis WC 487
27 reactions and 36 genes.

- Ethanol + NAD+ ⇌ Acetaldehyde + H+ + NADH in the cytosol. alcohol dehydrogenase (ethanol) (EC 1.1.1.1, 1.1.1.71), encoded by Acinetobacter_nosocomialis_WC_487__.RAST.CDS.2237 or Acinetobacter_nosocomialis_WC_487__.RAST.CDS.634 or Acinetobacter_nosocomialis_WC_487__.RAST.CDS.1022 or Acinetobacter_nosocomialis_WC_487__.RAST.CDS.1719 or Acinetobacter_nosocomialis_WC_487__.RAST.CDS.234 or Acinetobacter_nosocomialis_WC_487__.RAST.CDS.3350. Rhea 25293; KEGG R00754; MetaNetX MNXR95725.
- Acetaldehyde + H2O + NAD+ → Acetate + 2 H+ + NADH in the cytosol. Aldehyde Dehydrogenase (Acetaldehyde, NAD) (EC 1.2.1.3, 1.2.1.5), encoded by Acinetobacter_nosocomialis_WC_487__.RAST.CDS.3675 or Acinetobacter_nosocomialis_WC_487__.RAST.CDS.2653 or Acinetobacter_nosocomialis_WC_487__.RAST.CDS.3316 or Acinetobacter_nosocomialis_WC_487__.RAST.CDS.1835 or Acinetobacter_nosocomialis_WC_487__.RAST.CDS.1019. Rhea 25297; KEGG R00710; MetaNetX MNXR95749.
- Acetate + ATP + CoA → Acetyl-CoA + AMP + Diphosphate in the cytosol. Acetyl Coenzyme A Synthetase (EC 6.2.1.1), encoded by Acinetobacter_nosocomialis_WC_487__.RAST.CDS.3907. Rhea 23179; KEGG R00235; MetaNetX MNXR95413.
- S-Acetyldihydrolipoamide + CoA ⇌ Acetyl-CoA + dihydrolipoamide in the cytosol. pyruvate dehydrogenase (dihydrolipoamide) reversible (EC 2.3.1.12), encoded by Acinetobacter_nosocomialis_WC_487__.RAST.CDS.3890 or Acinetobacter_nosocomialis_WC_487__.RAST.CDS.479. MetaNetX MNXR55828.
- dihydrolipoamide + NAD+ → H+ + lipoamide + NADH in the cytosol. pyruvate dehydrogenase (dihydrolipoamide dehydrogenase) (EC 1.8.1.4), encoded by Acinetobacter_nosocomialis_WC_487__.RAST.CDS.3152 or Acinetobacter_nosocomialis_WC_487__.RAST.CDS.2219 or Acinetobacter_nosocomialis_WC_487__.RAST.CDS.478. MetaNetX MNXR55548.
- Acetaldehyde + Thiamine diphosphate ⇌ Hydroxy ethyl Thiamin diphosphate in the cytosol. Thiamin diphosphate carboxylase, encoded by Acinetobacter_nosocomialis_WC_487__.RAST.CDS.3673. MetaNetX MNXR73687.
- D-Glyceraldehyde + H2O + NAD+ → D-glycerate + 2 H+ + NADH in the cytosol. aldehyde dehydrogenase D glyceraldehyde NAD, encoded by Acinetobacter_nosocomialis_WC_487__.RAST.CDS.3316 or Acinetobacter_nosocomialis_WC_487__.RAST.CDS.2653 or Acinetobacter_nosocomialis_WC_487__.RAST.CDS.3675 or Acinetobacter_nosocomialis_WC_487__.RAST.CDS.1019 or Acinetobacter_nosocomialis_WC_487__.RAST.CDS.1835.
- D-Glycerate 2-phosphate ⇌ H2O + Phosphoenolpyruvate in the cytosol. Enolase (EC 4.2.1.11), encoded by 903917.3.1217_3.peg. Rhea 10167; KEGG R00658; MetaNetX MNXR97932.
- ADP + H+ + Phosphoenolpyruvate → ATP + Pyruvate in the cytosol. Pyruvate Kinase (EC 2.7.1.40), no gene assigned. Rhea 18160; KEGG R00200; MetaNetX MNXR103371.
- L-lactate + NAD+ ⇌ H+ + NADH + Pyruvate in the cytosol. L-Lactate Dehydrogenase (EC 1.1.1.27), encoded by Acinetobacter_nosocomialis_WC_487__.RAST.CDS.1647. Rhea 23447; KEGG R00703; MetaNetX MNXR101040.
- ATP + H2O + Pyruvate → AMP + 2 H+ + Phosphoenolpyruvate + phosphate in the cytosol. phosphoenolpyruvate synthase (EC 2.7.9.2), encoded by Acinetobacter_nosocomialis_WC_487__.RAST.CDS.3274. MetaNetX MNXR4414.
- ATP + D-Fructose 1-phosphate → ADP + D-Fructose 1,6-bisphosphate + H+ in the cytosol. fructose-1-phosphate kinase (EC 2.7.1.56), encoded by unknown gene and (Acinetobacter_nosocomialis_WC_487__.RAST.CDS.1337 or Acinetobacter_nosocomialis_WC_487__.RAST.CDS.6). MetaNetX MNXR2301.
- D-Fructose 1,6-bisphosphate ⇌ Dihydroxyacetone phosphate + Glyceraldehyde 3-phosphate in the cytosol. Fructose-Bisphosphate Aldolase (EC 4.1.2.13), encoded by 903917.3.3438_5.peg. Rhea 14732; KEGG R01068; MetaNetX MNXR99459.
- Dihydroxyacetone phosphate ⇌ Glyceraldehyde 3-phosphate in the cytosol. Triose-Phosphate Isomerase (EC 5.3.1.1), encoded by 903917.3.2806_45.peg. KEGG R01015; MetaNetX MNXR104918.
- Glyceraldehyde 3-phosphate + NAD+ + phosphate ⇌ 3-Phospho-D-glyceroyl phosphate + H+ + NADH in the cytosol. Glyceraldehyde-3-Phosphate Dehydrogenase (EC 1.2.1.12, 1.2.1.59), encoded by 903917.3.2090_11.peg or 903917.3.2449_13.peg. Rhea 10303; KEGG R01061; MetaNetX MNXR100040.
- Glyceraldehyde 3-phosphate + NADP+ + phosphate ⇌ 3-Phospho-D-glyceroyl phosphate + H+ + NADPH in the cytosol. D-Glyceraldehyde-3-phosphate:NADP+ oxidoreductase(phosphorylating) (EC 1.2.1.13, 1.2.1.59), encoded by 903917.3.1349_15.peg or 903917.3.2449_13.peg. MetaNetX MNXR50925.
- 3-Phospho-D-glycerate + ATP ⇌ 3-Phospho-D-glyceroyl phosphate + ADP in the cytosol. Phosphoglycerate Kinase (EC 2.7.2.3), encoded by 903917.3.3440_30.peg. Rhea 14804; KEGG R01512; MetaNetX MNXR102538.
- D-Fructose 1,6-bisphosphate + H2O → D-Fructose 6-phosphate + phosphate in the cytosol. Fructose-Bisphosphatase (EC 3.1.3.11), encoded by 903917.3.1414_8.peg. MetaNetX MNXR99465.
- beta-D-glucose 6-phosphate ⇌ D-Fructose 6-phosphate in the cytosol. beta-D-Glucose 6-phosphate ketol-isomerase (EC 5.3.1.9), encoded by Acinetobacter_nosocomialis_WC_487__.RAST.CDS.1197 or Acinetobacter_nosocomialis_WC_487__.RAST.CDS.1654. MetaNetX MNXR82946.
- ATP + D-Fructose 6-phosphate → ADP + D-Fructose 1,6-bisphosphate + H+ in the cytosol. Phosphofructokinase (EC 2.7.1.11), no gene assigned. MetaNetX MNXR102507.
- D-Glucose 6-phosphate ⇌ D-Fructose 6-phosphate in the cytosol. Glucose-6-Phosphate Isomerase (EC 5.3.1.9), encoded by 903917.3.1577_27.peg. MetaNetX MNXR102535.
- ATP + D-glucose → ADP + D-Glucose 6-phosphate + H+ in the cytosol. Hexokinase (D-Glucose:ATP) (EC 2.7.1.1, 2.7.1.2), no gene assigned. Rhea 17828; KEGG R00299; MetaNetX MNXR100612.
- D-Glucose 6-phosphate ⇌ beta-D-glucose 6-phosphate in the cytosol. alpha-D-Glucose 6-phosphate ketol-isomerase (EC 5.3.1.9), encoded by Acinetobacter_nosocomialis_WC_487__.RAST.CDS.1654 or Acinetobacter_nosocomialis_WC_487__.RAST.CDS.1197. MetaNetX MNXR69084.
- D-Glucose 1-phosphate ⇌ D-Glucose 6-phosphate in the cytosol. Phosphoglucomutase (EC 5.4.2.2, 5.4.2.5, 5.4.2.8), encoded by Acinetobacter_nosocomialis_WC_487__.RAST.CDS.3828. KEGG R08639; MetaNetX MNXR102548.
- GTP + Oxaloacetate → CO2 + GDP + Phosphoenolpyruvate in the cytosol. Phosphoenolpyruvate Carboxykinase (GTP) (EC 4.1.1.32), encoded by 903917.3.2028_21.peg. MetaNetX MNXR69652.
- ATP + D-Tagatose 6-phosphate → ADP + H+ + D-Tagatose 1,6-biphosphate in the cytosol. Phosphofructokinase (EC 2.7.1.11), encoded by (Acinetobacter_nosocomialis_WC_487__.RAST.CDS.1337 or Acinetobacter_nosocomialis_WC_487__.RAST.CDS.6) and unknown gene. MetaNetX MNXR4173.
- D-Glycerate 2-phosphate ⇌ 3-Phospho-D-glycerate in the cytosol. Phosphoglycerate Mutase (EC 5.4.2.1, 5.4.2.11, 5.4.2.12), encoded by Acinetobacter_nosocomialis_WC_487__.RAST.CDS.3987. Rhea 15904; KEGG R01518; MetaNetX MNXR102547.

Genes: Acinetobacter_nosocomialis_WC_487__.RAST.CDS.3907, Acinetobacter_nosocomialis_WC_487__.RAST.CDS.2237, Acinetobacter_nosocomialis_WC_487__.RAST.CDS.634, Acinetobacter_nosocomialis_WC_487__.RAST.CDS.1022, Acinetobacter_nosocomialis_WC_487__.RAST.CDS.1719, Acinetobacter_nosocomialis_WC_487__.RAST.CDS.234, Acinetobacter_nosocomialis_WC_487__.RAST.CDS.3350, Acinetobacter_nosocomialis_WC_487__.RAST.CDS.3675, Acinetobacter_nosocomialis_WC_487__.RAST.CDS.2653, Acinetobacter_nosocomialis_WC_487__.RAST.CDS.3316, Acinetobacter_nosocomialis_WC_487__.RAST.CDS.1835, Acinetobacter_nosocomialis_WC_487__.RAST.CDS.1019, 903917.3.1217_3.peg, 903917.3.3438_5.peg, 903917.3.1414_8.peg, Acinetobacter_nosocomialis_WC_487__.RAST.CDS.1337, Acinetobacter_nosocomialis_WC_487__.RAST.CDS.6, Acinetobacter_nosocomialis_WC_487__.RAST.CDS.1654, Acinetobacter_nosocomialis_WC_487__.RAST.CDS.1197, 903917.3.2090_11.peg, 903917.3.2449_13.peg, 903917.3.1349_15.peg, Acinetobacter_nosocomialis_WC_487__.RAST.CDS.1647, Acinetobacter_nosocomialis_WC_487__.RAST.CDS.3890, Acinetobacter_nosocomialis_WC_487__.RAST.CDS.479, Acinetobacter_nosocomialis_WC_487__.RAST.CDS.3152, Acinetobacter_nosocomialis_WC_487__.RAST.CDS.2219, Acinetobacter_nosocomialis_WC_487__.RAST.CDS.478, 903917.3.2028_21.peg, 903917.3.1577_27.peg, 903917.3.3440_30.peg, Acinetobacter_nosocomialis_WC_487__.RAST.CDS.3987, Acinetobacter_nosocomialis_WC_487__.RAST.CDS.3828, Acinetobacter_nosocomialis_WC_487__.RAST.CDS.3274, Acinetobacter_nosocomialis_WC_487__.RAST.CDS.3673, 903917.3.2806_45.peg